# MRPL43
Organism: Homo sapiens
Evidence: text mining, prediction, high-throughput screens or automatic expansion of pathway diagrams; not curated as such by hand
Identifier: Q8N983
Protein name: Large ribosomal subunit protein mL43

Text-mined or predicted regulation:
1. Transcription factors without a cited paper, each regulates transcription of MRPL43: CTCF, E2F4, HNF4A [PAZAR, DoRothEA confidence D]; ESR2, NR2C2 [ReMap, DoRothEA confidence D]; GABPA, MYC [ENCODE-proximal]

Intercellular roles and location: intracellular